Pathway: Lysine degradation - Stenotrophomonas pavanii
KEGG pathway spaq00310
Organism: Stenotrophomonas pavanii (Prokaryotes > Bacteria > other Gammaproteobacteria > Stenotrophomonas)
The steps and any description are KEGG's general ones. This genome's genes are matched to them by orthology.
Only part of this genome's gene assignments is listed here.
Class: Metabolism > Amino acid metabolism

[Reactions]
5-Aminopentanoate <=> 5-Oxopentanoate. 5-Aminopentanoate + 2-Oxoglutarate <=> 5-Oxopentanoate + L-Glutamate (R02274, EC 2.6.1.48). Catalysed by 4-aminobutyrate aminotransferase / (S)-3-amino-2-methylpropionate transaminase / 5-aminovalerate transaminase: STNY_R12990.
Crotonoyl-CoA => (S)-3-Hydroxybutanoyl-CoA. (S)-3-Hydroxybutanoyl-CoA <=> Crotonoyl-CoA + H2O (R03026, EC 4.2.1.17). Catalysed by 3-hydroxyacyl-CoA dehydrogenase / enoyl-CoA hydratase / 3-hydroxybutyryl-CoA epimerase: STNY_R31550.
(S)-3-Hydroxybutanoyl-CoA <=> Acetoacetyl-CoA. (S)-3-Hydroxybutanoyl-CoA + NAD+ <=> Acetoacetyl-CoA + NADH + H+ (R01975, EC 1.1.1.35). Catalysed by 3-hydroxyacyl-CoA dehydrogenase / enoyl-CoA hydratase / 3-hydroxybutyryl-CoA epimerase: STNY_R31550.
Acetoacetyl-CoA => Acetyl-CoA. 2 Acetyl-CoA <=> CoA + Acetoacetyl-CoA (R00238, EC 2.3.1.9). Catalysed by acetyl-CoA C-acetyltransferase: STNY_R01390, STNY_R31280.
L-2-Aminoadipate 6-semialdehyde <=> L-2-Aminoadipate (R13037). Catalysed by L-aminoadipate-semialdehyde dehydrogenase: STNY_R18390.
[Dihydrolipoyllysine-residue succinyltransferase] S-glutaryldihydrolipoyllysine => Glutaryl-CoA. Glutaryl-CoA + Enzyme N6-(dihydrolipoyl)lysine <=> CoA + [Dihydrolipoyllysine-residue succinyltransferase] S-glutaryldihydrolipoyllysine (R02571, EC 2.3.1.61). Catalysed by 2-oxoglutarate dehydrogenase E2 component (dihydrolipoamide succinyltransferase): sucB (STNY_R28200).
Enzyme N6-(dihydrolipoyl)lysine => Enzyme N6-(lipoyl)lysine. Enzyme N6-(dihydrolipoyl)lysine + NAD+ <=> Enzyme N6-(lipoyl)lysine + NADH + H+ (R07618, EC 1.8.1.4). Catalysed by dihydrolipoyl dehydrogenase: lpdA (STNY_R28210), lpdA (STNY_R37350).
